Solute transport > carrier-mediated transport > MFS superfamily > solute transporter (UNE2)
Musa acuminata, MapMan bin assignment (PLAZA 5.0)

Identifier: 24.2.2.17
Parent bin: Solute transport > carrier-mediated transport > MFS superfamily

Genes assigned to this bin (4):
Ma01_g03600, Ma03_g04170, Ma05_g19620, Ma10_g24490
